Organism: Lipotes vexillifer. Proteins placed by automatic annotation (unreviewed entries).

Member: 3-hydroxyisobutyrate dehydrogenase (EC 1.1.1.31). Genes: HIBADH (A0A340XYC2)
  3-hydroxy-2-methylpropanoate + NAD(+) = 2-methyl-3-oxopropanoate + NADH + H(+) [RHEA:17681]
Member: 3-hydroxyisobutyryl-CoA hydrolase (EC 3.1.2.4). Genes: HIBCH (A0A340XUV0)
  3-hydroxy-2-methylpropanoyl-CoA + H2O = 3-hydroxy-2-methylpropanoate + CoA + H(+) [RHEA:20888]

Pathway: L-valine degradation (amino-acid degradation) in Lipotes vexillifer.
